Organism: Enterococcus canis. Proteins placed by automatic annotation (unreviewed entries).

Sub-pathway: D-glyceraldehyde 3-phosphate and glycerone phosphate from D-tagatose 6-phosphate
Step 1 of 2: tagatose-6-phosphate kinase (EC 2.7.1.144). Genes: RU97_GL000663 (A0A1L8RBU8), RU97_GL001226 (A0A1L8RIW6)
  D-tagatofuranose 6-phosphate + ATP = D-tagatofuranose 1,6-bisphosphate + ADP + H(+) [RHEA:12420]
Step 2 of 2: tagatose-bisphosphate aldolase (EC 4.1.2.40). Genes: lacD (RU97_GL000662, A0A1L8RBV8), lacD (RU97_GL002599, A0A1L8RCV4), lacD (RU97_GL001122, A0A1L8RIE8)
  D-tagatofuranose 1,6-bisphosphate = D-glyceraldehyde 3-phosphate + dihydroxyacetone phosphate [RHEA:22948]

Pathway: D-tagatose 6-phosphate degradation (carbohydrate metabolism) in Enterococcus canis.
